Photosynthesis
Medicago truncatula, MapMan bin assignment (PLAZA 5.0)

Identifier: 1
Child terms with annotated genes: Photosynthesis > photophosphorylation (294); Photosynthesis > calvin cycle (52); Photosynthesis > photorespiration (32); Photosynthesis > CAM/C4 photosynthesis (10); Photosynthesis > carbon dioxide-bicarbonate interconversion (17)

Photosynthesis > photophosphorylation (294):
Medtr7g108590, Medtr4g050880, Medtr5g098780, Medtr8g027835, Medtr7g010800, Medtr7g073990, Medtr3g095540, Medtr2g079340, Medtr2g089510, Medtr1g015290, Medtr1g102570, Medtr1g031740, Medtr3g449930, Medtr4g050960, Medtr8g032260, Medtr4g051370, Medtr3g106820, Medtr8g006755, Medtr3g030850, Medtr5g022300, Medtr3g088645, Medtr7g096150, Medtr6g093210, Medtr3g020730, Medtr0002s0170,
Medtr4g051210, Medtr4g102440, Medtr7g099390, Medtr1g107490, Medtr5g037050, Medtr8g464410, Medtr1g112240, Medtr5g063400, Medtr4g037505, Medtr4g051103, Medtr1g102800, Medtr3g096290, Medtr2g011720, Medtr3g023160, Medtr8g088420, Medtr3g089065, Medtr5g015855, Medtr3g063950, Medtr7g021800, Medtr8g078870, Medtr3g450170, Medtr4g006120, Medtr3g035730, Medtr4g099340, Medtr7g021740,
Medtr0002s0740, Medtr0002s0630, Medtr2g079420, Medtr2g103540, Medtr6g017260, Medtr4g071050, Medtr1g007850, Medtr1g109420, Medtr7g021750, Medtr4g084130, Medtr2g086510, Medtr2g023290, Medtr8g041720, Medtr3g086230, Medtr4g051245, Medtr1g098280, Medtr4g079850, Medtr5g098785, Medtr7g033765, Medtr5g042420, Medtr5g027010, Medtr8g005175, Medtr6g007180, Medtr7g079900, Medtr1g026820,
Medtr6g042200, Medtr4g116350, Medtr7g021790, Medtr5g006130, Medtr5g063410, Medtr1g102780, Medtr6g015250, Medtr3g010000, Medtr7g023290, Medtr0339s0030, Medtr2g008610, Medtr6g015965, Medtr4g006100, Medtr3g030860, Medtr2g078530, Medtr1g115740, Medtr4g006130, Medtr2g025140, Medtr8g465010, Medtr5g055290, Medtr7g114660, Medtr3g035600, Medtr1g017380, Medtr4g068210, Medtr7g062970,
Medtr5g041910, Medtr5g023180, Medtr2g082930, Medtr2g062930, Medtr5g061280, Medtr1g100220, Medtr4g051225, Medtr2g082580, Medtr0002s0530, Medtr4g129300, Medtr7g033755, Medtr1g067200, Medtr5g018580, Medtr2g090200, Medtr7g076620, Medtr4g098490, Medtr8g005720, Medtr4g051375, Medtr2g081090, Medtr4g015570, Medtr2g041260, Medtr3g052270, Medtr6g012080, Medtr3g104980, Medtr4g068970,
Medtr5g018670, Medtr4g094662, Medtr4g050950, Medtr4g071190, Medtr1g095080, Medtr1g045140, Medtr3g062890, Medtr6g060175, Medtr6g012110, Medtr1g069465, Medtr3g491830, Medtr2g079360, Medtr4g050810, Medtr4g006110, Medtr6g011880, Medtr4g075040, Medtr7g085490, Medtr4g035825, Medtr3g026020, Medtr0002s0550, Medtr7g084000, Medtr7g021720, Medtr7g114590, Medtr4g007190, Medtr6g013150,
Medtr6g032880, Medtr4g005070, Medtr4g032805, Medtr8g056780, Medtr4g099330, Medtr5g097280, Medtr4g022850, Medtr3g114850, Medtr4g094605, Medtr2g064650, Medtr1g112050, Medtr4g451265, Medtr6g011890, Medtr1g017390, Medtr3g013460, Medtr8g010700, Medtr8g107430, Medtr1g082420, Medtr8g023790, Medtr8g010600, Medtr5g092080, Medtr6g033320, Medtr4g086255, Medtr3g118430, Medtr3g063940,
Medtr2g042720, Medtr8g031500, Medtr1g026550, Medtr6g086600, Medtr2g089795, Medtr1g115410, Medtr2g046810, Medtr7g085140, Medtr5g006320, Medtr3g088040, Medtr4g006180, Medtr5g032440, Medtr1g097270, Medtr8g059015, Medtr4g085880, Medtr2g079400, Medtr7g112140, Medtr4g045980, Medtr6g042220, Medtr8g091410, Medtr8g024180, Medtr3g086040, Medtr4g125600, Medtr3g435460, Medtr3g104950,
Medtr1829s0010, Medtr2g006290, Medtr3g101670, Medtr0002s0690, Medtr0002s0540, Medtr0002s0380, Medtr1g112030, Medtr4g051290, Medtr4g073360, Medtr5g008750, Medtr3g054410, Medtr8g089610, Medtr7g021700, Medtr4g105450, Medtr5g090760, Medtr2g029370, Medtr3g070340, Medtr3g115110, Medtr6g015275, Medtr7g118290, Medtr0002s0420, Medtr4g007080, Medtr1g069235, Medtr7g111880, Medtr4g103330,
Medtr3g064070, Medtr3g435320, Medtr1g102810, Medtr4g051300, Medtr4g050850, Medtr8g045210, Medtr5g090410, Medtr1g096230, Medtr4g129320, Medtr1g034260, Medtr6g042210, Medtr4g057970, Medtr7g073530, Medtr4g019000, Medtr8g070680, Medtr4g451275, Medtr7g116630, Medtr4g013200, Medtr8g045220, Medtr4g052420, Medtr6g043600, Medtr7g021710, Medtr1g024840, Medtr1g070495, Medtr8g088720,
Medtr0002s0150, Medtr7g021780, Medtr3g079783, Medtr0002s0700, Medtr3g079820, Medtr0002s0180, Medtr5g017350, Medtr1g101400, Medtr4g053120, Medtr3g029550, Medtr8g028100, Medtr2g101820, Medtr4g083990, Medtr2g438140, Medtr4g006150, Medtr6g007780, Medtr4g089080, Medtr4g098830, Medtr7g116680, Medtr6g011870, Medtr5g011220, Medtr4g105460, Medtr4g050840, Medtr1g102830, Medtr3g031360,
Medtr1g117010, Medtr7g116795, Medtr5g053450, Medtr6g007607, Medtr1g116170, Medtr6g051780, Medtr4g069080, Medtr0002s0650, Medtr2g062940, Medtr3g020750, Medtr4g035040, Medtr4g034770, Medtr0002s0160, Medtr0002s0580, Medtr4g051097, Medtr5g019520, Medtr2g101380, Medtr7g084160, Medtr1g104630

Photosynthesis > calvin cycle (52):
- Medtr0002s0660
- Medtr0776s0010
- Medtr1g017380
- Medtr1g017390
- Medtr1g048970
- Medtr1g079870
- Medtr1g090730
- Medtr1g109200
- Medtr1g116120
- Medtr2g013570
- Medtr2g024300
- Medtr2g043230
- Medtr2g066110
- Medtr3g061630
- Medtr3g068030
- Medtr3g070100
- Medtr3g075230
- Medtr3g107397
- Medtr3g115920
- Medtr4g021210
- Medtr4g024630
- Medtr4g051270
- Medtr4g055260
- Medtr4g057670
- Medtr4g057970
- Medtr4g071860
- Medtr4g071880
- Medtr4g072990
- Medtr4g082305
- Medtr4g084130
- Medtr4g108800
- Medtr4g114180
- Medtr4g124910
- Medtr4g127870
- Medtr5g027530
- Medtr5g059410
- Medtr5g080450
- Medtr6g018300
- Medtr6g018310
- Medtr6g055010
- Medtr7g007120
- Medtr7g007200
- Medtr7g007210
- Medtr7g007220
- Medtr7g007230
- Medtr7g021770
- Medtr7g066120
- Medtr7g084800
- Medtr7g103020
- Medtr7g114900
- Medtr7g117930
- Medtr8g009280

Photosynthesis > photorespiration (32):
- Medtr4g013100
- Medtr8g033410
- Medtr2g102510
- Medtr2g070420
- Medtr2g101840
- Medtr4g132360
- Medtr2g006570
- Medtr3g053890
- Medtr4g123070
- Medtr5g033230
- Medtr5g014260
- Medtr2g018290
- Medtr5g067060
- Medtr1g112510
- Medtr4g013090
- Medtr5g067370
- Medtr8g033390
- Medtr3g073470
- Medtr7g075830
- Medtr4g012960
- Medtr1g016230
- Medtr5g090070
- Medtr2g027270
- Medtr8g033400
- Medtr4g013135
- Medtr7g080530
- Medtr4g084110
- Medtr3g084310
- Medtr8g081510
- Medtr5g030950
- Medtr5g094410
- Medtr8g070830

Photosynthesis > CAM/C4 photosynthesis (10):
Medtr0002s0890 Medtr1g043040 Medtr1g076130 Medtr1g080020 Medtr2g076670 Medtr2g092930 Medtr4g079860 Medtr7g116390 Medtr8g005980 Medtr8g463920

Photosynthesis > carbon dioxide-bicarbonate interconversion (17):
Medtr0219s0070, Medtr7g090950, Medtr0219s0130, Medtr8g064630, Medtr3g077910, Medtr3g077940, Medtr1g059940, Medtr7g102960, Medtr2g009500, Medtr1g059900, Medtr6g006990, Medtr1g062880, Medtr1g059960, Medtr5g034250, Medtr1g062860, Medtr5g066060, Medtr3g077930
